7-cyano-7-deazaguanine biosynthesis in Enteractinococcus helveticum

Class: Purine metabolism. Proteins placed by automatic annotation (unreviewed entries).

Member: 6-carboxytetrahydropterin synthase (EC 4.1.2.50). Genes: A6F49_08960 (A0A1B7M0J4)
  7,8-dihydroneopterin 3'-triphosphate + H2O = 6-carboxy-5,6,7,8-tetrahydropterin + triphosphate + acetaldehyde + 2 H(+) [RHEA:27966]
